Solute transport > carrier-mediated transport > APC superfamily > SulP family
Arabidopsis thaliana, MapMan bin assignment (PLAZA 5.0)

Identifier: 24.2.3.1
Parent bin: Solute transport > carrier-mediated transport > APC superfamily
Child terms with annotated genes: Solute transport > carrier-mediated transport > APC superfamily > SulP family > sulfate transporter (SULTR) (12); Solute transport > carrier-mediated transport > APC superfamily > SulP family > molybdate transporter (MOT) (2)

Solute transport > carrier-mediated transport > APC superfamily > SulP family > sulfate transporter (SULTR) (12):
- AST56 (STAS domain / Sulfate transporter family)
- AST91 (sulfate transporter 91)
- SULTR1;1 (sulfate transporter 1;1)
- SULTR1;2 (sulfate transporter 1;2)
- SULTR1;3 (sulfate transporter 1;3)
- SULTR2;1 (slufate transporter 2;1)
- SULTR3;1 (sulfate transporter 3;1)
- SULTR3;2 (sulfate transporter 3;2)
- SULTR3;4 (sulfate transporter 3;4)
- SULTR3;5 (sulfate transporter 3;5)
- SULTR4;1 (sulfate transporter 4.1)
- SULTR4;2 (sulfate transporter 4;2)

Solute transport > carrier-mediated transport > APC superfamily > SulP family > molybdate transporter (MOT) (2):
MOT1, MOT2
